Organism: Negativicoccus succinicivorans. Proteins placed by automatic annotation (unreviewed entries).

Member: glycine hydroxymethyltransferase (EC 2.1.2.1). Genes: glyA (HNR45_001161, A0A841R4V8)
  (6R)-5,10-methylene-5,6,7,8-tetrahydrofolate + glycine + H2O = (6S)-5,6,7,8-tetrahydrofolate + L-serine [RHEA:15481]
Member: methylenetetrahydrofolate reductase (NADH) (EC 1.5.1.54); methylenetetrahydrofolate reductase [NAD(P)H] (EC 1.5.1.20). Genes: HNR45_000730 (A0A841R3I8)
  (6S)-5-methyl-5,6,7,8-tetrahydrofolate + NAD(+) = (6R)-5,10-methylene-5,6,7,8-tetrahydrofolate + NADH + H(+) [RHEA:19821]
Member: formate--tetrahydrofolate ligase (EC 6.3.4.3). Genes: fhs (HNR45_000717, A0A841QYK1)
  (6S)-5,6,7,8-tetrahydrofolate + formate + ATP = (6R)-10-formyltetrahydrofolate + ADP + phosphate [RHEA:20221]
Member: methylenetetrahydrofolate dehydrogenase (NADP(+)) (EC 1.5.1.5); methenyltetrahydrofolate cyclohydrolase (EC 3.5.4.9). Genes: folD (HNR45_000716, A0A841R1Q4)
  (6R)-5,10-methylene-5,6,7,8-tetrahydrofolate + NADP(+) = (6R)-5,10-methenyltetrahydrofolate + NADPH [RHEA:22812]
  (6R)-5,10-methenyltetrahydrofolate + H2O = (6R)-10-formyltetrahydrofolate + H(+) [RHEA:23700]

Pathway: tetrahydrofolate interconversion (one-carbon metabolism) in Negativicoccus succinicivorans.
